Cytoskeleton organisation > microtubular network > microtubule dynamics > cortical microtubule organisation
Fragaria vesca, MapMan bin assignment (PLAZA 5.0)

Identifier: 20.1.5.4
Parent bin: Cytoskeleton organisation > microtubular network > microtubule dynamics
Child terms with annotated genes: Cytoskeleton organisation > microtubular network > microtubule dynamics > cortical microtubule organisation > Exocyst complex recruiting factor (VETH) (2); Cytoskeleton organisation > microtubular network > microtubule dynamics > cortical microtubule organisation > regulatory protein (CORD) (5); Cytoskeleton organisation > microtubular network > microtubule dynamics > cortical microtubule organisation > regulatory protein (IPGA) (1)

Cytoskeleton organisation > microtubular network > microtubule dynamics > cortical microtubule organisation > Exocyst complex recruiting factor (VETH) (2):
FvH4_1g25530, FvH4_2g26980

Cytoskeleton organisation > microtubular network > microtubule dynamics > cortical microtubule organisation > regulatory protein (CORD) (5):
- FvH4_1g05440
- FvH4_1g23460
- FvH4_2g04240
- FvH4_4g34410
- FvH4_6g35250

Cytoskeleton organisation > microtubular network > microtubule dynamics > cortical microtubule organisation > regulatory protein (IPGA) (1):
- FvH4_3g08000
